# Pentose and glucuronate interconversions - Grimontia kaedaensis
KEGG pathway gkd00040
Organism: Grimontia kaedaensis (Prokaryotes > Bacteria > other Gammaproteobacteria > Grimontia)
The steps and any description are KEGG's general ones. This genome's genes are matched to them by orthology.
Class: Metabolism > Carbohydrate metabolism

Reactions
* UDP-glucose <=> UDP-glucuronate. UDP-glucose + H2O + 2 NAD+ <=> UDP-glucuronate + 2 NADH + 2 H+ (R00286, EC 1.1.1.22). Catalysed by UDPglucose 6-dehydrogenase: K6Q96_04590.
* D-Xylulose <=> D-Xylulose 5-phosphate. ATP + D-Xylulose <=> ADP + D-Xylulose 5-phosphate (R01639, EC 2.7.1.17). Catalysed by xylulokinase: xylB (K6Q96_22675).
* D-Glucose 1-phosphate => UDP-glucose. UTP + D-Glucose 1-phosphate <=> Diphosphate + UDP-glucose (R00289, EC 2.7.7.9). Catalysed by UTP--glucose-1-phosphate uridylyltransferase: galU (K6Q96_01465).
* 2,5-Dioxopentanoate => 2-Oxoglutarate. 2,5-Dioxopentanoate + NADP+ + H2O <=> 2-Oxoglutarate + NADPH + H+ (R00264, EC 1.2.1.26). Catalysed by 2,5-dioxopentanoate dehydrogenase: K6Q96_08310.
* 2,5-Dioxopentanoate => 2-Oxoglutarate. 2,5-Dioxopentanoate + NAD+ + H2O <=> 2-Oxoglutarate + NADH + H+ (R11768, EC 1.2.1.-). Catalysed by alpha-ketoglutaric semialdehyde dehydrogenase: K6Q96_18825.
* Links 2-Dehydro-3-deoxy-L-galactonate and (4S)-4,6-Dihydroxy-2,5-dioxohexanoate. 2-Dehydro-3-deoxy-L-galactonate + NAD+ <=> (4S)-4,6-Dihydroxy-2,5-dioxohexanoate + NADH + H+ (R11035, EC 1.1.1.389). Catalysed by 2-dehydro-3-deoxy-L-galactonate 5-dehydrogenase: K6Q96_21585.
* 2-Dehydro-3-deoxy-D-gluconate <=> (4S)-4,6-Dihydroxy-2,5-dioxohexanoate. 2-Dehydro-3-deoxy-D-gluconate + NAD+ <=> (4S)-4,6-Dihydroxy-2,5-dioxohexanoate + NADH + H+ (R01542, EC 1.1.1.127). Catalysed by 2-dehydro-3-deoxy-D-gluconate 5-dehydrogenase: K6Q96_21590.
* D-Ribulose 5-phosphate <=> D-Xylulose 5-phosphate (R01529, EC 5.1.3.1). Catalysed by ribulose-phosphate 3-epimerase: rpe (K6Q96_01030).
* D-Arabitol <=> D-Xylulose. D-Arabitol + NAD+ <=> D-Xylulose + NADH + H+ (R05604, EC 1.1.1.11). Catalysed by D-arabinitol 4-dehydrogenase: K6Q96_22665.
